Organism: Micromonas commoda
Source: MapMan bin assignment (PLAZA 5.0)

Cytosolic pathway (1):
MCO05G310

MapMan bin: Polyamine metabolism > putrescine biosynthesis
Identifier: 8.1
Parent bin: Polyamine metabolism
Child terms with annotated genes: Polyamine metabolism > putrescine biosynthesis > cytosolic pathway (1)
